Protein lipoylation via exogenous pathway in Deinococcus proteolyticus MRP

Class: Protein modification. Proteins placed by automatic annotation (unreviewed entries).

Sub-pathway: protein N(6)-(lipoyl)lysine from lipoate
Step 1 of 2: lipoate--protein ligase (EC 6.3.1.20). Genes: Deipr_1453 (F0RJM5)
  L-lysyl-[lipoyl-carrier protein] + (R)-lipoate + ATP = N(6)-[(R)-lipoyl]-L-lysyl-[lipoyl-carrier protein] + AMP + diphosphate + H(+) [RHEA:49288]
